A KEGG organism pathway
Organism: Arthrobacter woluwensis (Prokaryotes > Bacteria > Actinomycetota > Arthrobacter)
Genes are placed on KEGG's reference pathway by orthology. The organism may not use every step.
Only part of this genome's gene assignments is listed here.

Reaction sequence 1 (genes listed for only part of it)
1) 3-Phospho-D-glycerate => 3-Phosphonooxypyruvate. 3-Phospho-D-glycerate + NAD+ <=> 3-Phosphonooxypyruvate + NADH + H+ (R01513, EC 1.1.1.95). Catalysed by D-3-phosphoglycerate dehydrogenase / 2-oxoglutarate reductase: G8758_07815.
2) 3-Phosphonooxypyruvate => O-Phospho-L-serine. Reaction R04173.
3) O-Phospho-L-serine => L-Serine. O-Phospho-L-serine + H2O <=> L-Serine + Orthophosphate (R00582, EC 3.1.3.3). Catalysed by phosphoserine phosphatase: serB (G8758_05970).

Further reactions
* 2-Phospho-D-glycerate <=> Phosphoenolpyruvate. 2-Phospho-D-glycerate <=> Phosphoenolpyruvate + H2O (R00658, EC 4.2.1.11). Catalysed by enolase 1/2/3: eno (G8758_01090).
* Phosphoenolpyruvate => Oxaloacetate. Orthophosphate + Oxaloacetate <=> H2O + Phosphoenolpyruvate + CO2 (R00345, EC 4.1.1.31). Catalysed by phosphoenolpyruvate carboxylase: ppc (G8758_16280).
* Acetyl phosphate <=> Acetyl-CoA. Acetyl-CoA + Orthophosphate <=> CoA + Acetyl phosphate (R00230, EC 2.3.1.8). Catalysed by phosphate acetyltransferase: pta (G8758_12380).
* Acetate <=> Acetyl-CoA. ATP + Acetate + CoA <=> AMP + Diphosphate + Acetyl-CoA (R00235, EC 6.2.1.1). Catalysed by acetyl-CoA synthetase: acs (G8758_11400).
* D-Fructose 1,6-bisphosphate => D-Fructose 6-phosphate. D-Fructose 1,6-bisphosphate + H2O <=> D-Fructose 6-phosphate + Orthophosphate (R00762, EC 3.1.3.11). Catalysed by fructose-1,6-bisphosphatase II: glpX (G8758_01325).
* D-Fructose 6-phosphate => D-Fructose 1,6-bisphosphate. ATP + D-Fructose 6-phosphate <=> ADP + D-Fructose 1,6-bisphosphate (R00756, EC 2.7.1.11). Catalysed by ATP-dependent phosphofructokinase / diphosphate-dependent phosphofructokinase: G8758_10180.
* 2-Phospho-D-glycerate <=> 3-Phospho-D-glycerate (R01518, EC 5.4.2.11). Catalysed by 2,3-bisphosphoglycerate-dependent phosphoglycerate mutase: G8758_16750.
* Formaldehyde => Formate. Formaldehyde + NAD+ + H2O <=> Formate + NADH + H+ (R00604, EC 1.2.1.46). Catalysed by glutathione-independent formaldehyde dehydrogenase: fdhA (G8758_07215).
* S-(Hydroxymethyl)glutathione => S-Formylglutathione. S-(Hydroxymethyl)glutathione + NAD+ <=> S-Formylglutathione + NADH + H+ (R06983, EC 1.1.1.284). Catalysed by S-(hydroxymethyl)glutathione dehydrogenase / alcohol dehydrogenase: G8758_13305.

This pathway is Methane metabolism - Arthrobacter woluwensis.
KEGG pathway aww00680
Class: Metabolism > Energy metabolism

Methane is metabolized principally by methanotrophs and methanogens in the global carbon cycle. Methanotrophs consume methane as the only source of carbon, while methanogens produce methane as a metabolic byproduct. Methylotrophs, which are microorganisms that can obtain energy for growth by oxidizing one-carbon compounds, such as methanol and methane, are situated between methanotrophs and methanogens. Methanogens can obtain energy for growth by converting a limited number of substrates to methane under anaerobic conditions. Three types of methanogenic pathways are known: CO2 to methane, methanol to methane, and acetate to methane. Methanogens use 2-mercaptoethanesulfonate (CoM; coenzyme M) as the terminal methyl carrier in methanogenesis and have four enzymes for CoM biosynthesis. Coenzyme B-Coenzyme M heterodisulfide reductase (Hdr), requiring for the final reaction steps of methanogenic pathway, is divided into two types: cytoplasmic HdrABC in most methanogens and membrane-bound HdrED in Methanosarcina species. In methanotrophs and methyltrophs methane is oxidized to form formaldehyde, which is at the diverging point for further oxidation to CO2 for energy source and assimilation for biosynthesis. There are three pathways that convert formaldehyde to C2 or C3 compounds: serine pathway, ribulose monophosphate pathway, and xylulose monophosphate pathway. The first two pathways are found in prokaryotes and the third is found in yeast. As a special case of methylotrophs, various amines can be used as carbon sources in trimethylamine metabolism.
